Solute transport > carrier-mediated transport > APC superfamily > cation:chloride co-transporter (CCC)
Amborella trichopoda, MapMan bin assignment (PLAZA 5.0)

Identifier: 24.2.3.9
Parent bin: Solute transport > carrier-mediated transport > APC superfamily

Genes assigned to this bin (1):
- ATR1098G088
